Organism: Paenalkalicoccus suaedae. Proteins placed by automatic annotation (unreviewed entries).

Sub-pathway: 2-dehydro-3-deoxy-D-gluconate from pectin
Step 4 of 5: 5-dehydro-4-deoxy-D-glucuronate isomerase (EC 5.3.1.17). Genes: kduI (FLK61_23325, A0A859F9G8)
  5-dehydro-4-deoxy-D-glucuronate = 3-deoxy-D-glycero-2,5-hexodiulosonate [RHEA:23896]

Pathway: pectin degradation (glycan metabolism) in Paenalkalicoccus suaedae.
